Pathway: Pantothenate and CoA biosynthesis - Microbulbifer spongiae
KEGG pathway mspn00770
Organism: Microbulbifer spongiae (Prokaryotes > Bacteria > other Gammaproteobacteria > Microbulbifer)
Genes are placed on KEGG's reference pathway by orthology. The organism may not use every step.
Only part of this genome's gene assignments is listed here.
Class: Metabolism > Metabolism of cofactors and vitamins

## Pantothenate biosynthesis, valine/L-aspartate => pantothenate (module M00119, partly present)
Step 1: L-Valine <=> 3-Methyl-2-oxobutanoic acid. L-Valine + 2-Oxoglutarate <=> 3-Methyl-2-oxobutanoic acid + L-Glutamate (R01214, EC 2.6.1.42). Catalysed by branched-chain amino acid aminotransferase: M8T91_15560.
Step 2: 3-Methyl-2-oxobutanoic acid => 2-Dehydropantoate. 5,10-Methylenetetrahydrofolate + 3-Methyl-2-oxobutanoic acid + H2O <=> Tetrahydrofolate + 2-Dehydropantoate (R01226, EC 2.1.2.11). Catalysed by 3-methyl-2-oxobutanoate hydroxymethyltransferase: panB (M8T91_13230).
Step 3: 2-Dehydropantoate <=> (R)-Pantoate. Reaction R02472.
Step 4: New starting compound: L-Aspartate => beta-Alanine. L-Aspartate <=> beta-Alanine + CO2 (R00489, EC 4.1.1.11). Catalysed by aspartate 1-decarboxylase: panD (M8T91_16680).
Step 5: (R)-Pantoate + beta-Alanine => Pantothenate. ATP + (R)-Pantoate + beta-Alanine <=> AMP + Diphosphate + Pantothenate (R02473, EC 6.3.2.1). Catalysed by pantoate--beta-alanine ligase: panC (M8T91_16685).

## Further reactions
  Pantetheine 4'-phosphate <=> Dephospho-CoA. ATP + Pantetheine 4'-phosphate <=> Diphosphate + Dephospho-CoA (R03035, EC 2.7.7.3). Catalysed by pantetheine-phosphate adenylyltransferase: coaD (M8T91_18185).
  Dephospho-CoA => CoA. ATP + Dephospho-CoA <=> ADP + CoA (R00130, EC 2.7.1.24). Catalysed by dephospho-CoA kinase: coaE (M8T91_11895).
  Pantetheine 4'-phosphate <=> Dephospho-CoA. Dephospho-CoA + H2O <=> Pantetheine 4'-phosphate + AMP (R03036, EC 3.6.1.9). Catalysed by nucleoside triphosphate diphosphatase: mazG (M8T91_08190).
  CoA + Apo-[acyl-carrier protein] => Acyl-carrier protein + Adenosine 3',5'-bisphosphate. CoA + Apo-[acyl-carrier protein] <=> Adenosine 3',5'-bisphosphate + Acyl-carrier protein (R01625, EC 2.7.8.7). Catalysed by holo-[acyl-carrier protein] synthase: acpS (M8T91_05655).
  Pyruvate => (S)-2-Acetolactate. (S)-2-Acetolactate + CO2 <=> 2 Pyruvate (R00226, EC 2.2.1.6). Catalysed by acetolactate synthase I/II/III large subunit: M8T91_04600; acetolactate synthase I/III small subunit: ilvN (M8T91_02205).
  (S)-2-Acetolactate => (R)-2,3-Dihydroxy-3-methylbutanoate. (R)-2,3-Dihydroxy-3-methylbutanoate + NADP+ <=> (S)-2-Acetolactate + NADPH + H+ (R04439, EC 1.1.1.86). Catalysed by ketol-acid reductoisomerase: ilvC (M8T91_02210).
  (R)-2,3-Dihydroxy-3-methylbutanoate => 3-Methyl-2-oxobutanoic acid. (R)-2,3-Dihydroxy-3-methylbutanoate <=> 3-Methyl-2-oxobutanoic acid + H2O (R04441, EC 4.2.1.9). Catalysed by dihydroxy-acid dehydratase: ilvD (M8T91_15595).

## Modules complete in this genome
  Valine/isoleucine biosynthesis, pyruvate => valine / 2-oxobutanoate => isoleucine (M00019)
  Coenzyme A biosynthesis, pantothenate => CoA (M00120)
